Fatty acids biosynthesis in Candidatus Paracaedibacter acanthamoebae

Genome GCF_000742835.1 (Alphaproteobacteria); 15 of 15 orthologous groups present.

- AccA, Acetyl-CoA carboxylase alpha subunit (COG0825; EC 6.4.1.2): ID47_RS06510 (WP_038465028.1, 318 aa)
- AccB, Biotin carboxyl carrier protein (COG0511): ID47_RS09380 (WP_038465901.1, 153 aa)
- AccC, Biotin carboxylase (COG0439; EC 6.3.4.14): ID47_RS07145 (WP_038465184.1, 408 aa), ID47_RS09375 (WP_038465897.1, 450 aa)
- AccD, Acetyl-CoA carboxylase beta subunit (COG0777; EC 6.4.1.2): ID47_RS02220 (WP_038463387.1, 281 aa)
- FabD, Malonyl CoA-acyl carrier protein transacylase (COG0331; EC 2.3.1.39): ID47_RS04530 (WP_038464376.1, 282 aa), ID47_RS07810 (WP_038465366.1, 319 aa)
- FabH, 3-oxoacyl-[acyl-carrier-protein] synthase III (COG0332; EC 2.3.1.41;EC 2.3.1.180): ID47_RS02565 (WP_038463502.1, 320 aa)
- FabG, 3-oxoacyl-[acyl-carrier-protein] reductase (COG1028; EC 1.1.1.100): ID47_RS00480 (WP_038462751.1, 272 aa), ID47_RS01005 (WP_198022306.1, 2092 aa), ID47_RS02195 (WP_051908443.1, 257 aa), ID47_RS05620 (WP_038464734.1, 244 aa), ID47_RS05915 (WP_038464835.1, 248 aa), ID47_RS07815 (WP_038465368.1, 245 aa), ID47_RS08615 (WP_038465622.1, 240 aa), ID47_RS13105 (WP_198022314.1, 90 aa), ID47_RS13615 (WP_198022316.1, 81 aa)
- FabA, 3-hydroxymyristoyl/3-hydroxydecanoyl-[acyl carrier protein] dehydratase (COG0764; EC 4.2.1.59): ID47_RS02060 (WP_038463329.1, 150 aa), ID47_RS05575 (WP_038464722.1, 118 aa)
- FabI, Enoyl-[acyl-carrier-protein] reductase (COG0623; EC 1.3.1.9): ID47_RS03245 (WP_198022332.1, 269 aa)
- FabB, 3-oxoacyl-[acyl-carrier-protein] synthase (COG0304; EC 2.3.1.41): ID47_RS05610 (WP_038464730.1, 409 aa), ID47_RS05625 (WP_038464736.1, 407 aa), ID47_RS07530 (WP_038465286.1, 422 aa)
- PaaJ, Acetyl-CoA acetyltransferase (COG0183; EC 2.3.1.9): ID47_RS00465 (WP_038462743.1, 378 aa), ID47_RS03590 (WP_038463972.1, 393 aa), ID47_RS03850 (WP_038464074.1, 424 aa)
- FadB, 3-hydroxyacyl-CoA dehydrogenase (COG1250; EC 1.1.1.35): ID47_RS00315 (WP_038462694.1, 289 aa), ID47_RS00470 (WP_038462746.1, 772 aa)
- CaiD, Enoyl-CoA hydratase/carnithine racemase (COG1024; EC 4.2.1.17;EC 4.2.1.149): ID47_RS00470 (WP_038462746.1, 772 aa), ID47_RS02155 (WP_038463364.1, 268 aa), ID47_RS07415 (WP_038465252.1, 250 aa), ID47_RS07425 (WP_051908751.1, 357 aa), ID47_RS10815 (WP_038466488.1, 267 aa)
- CaiA, Acyl-CoA dehydrogenase (COG1960; EC 1.3.99.-): ID47_RS00475 (WP_038462749.1, 595 aa), ID47_RS01845 (WP_038463168.1, 384 aa), ID47_RS07430 (WP_038465256.1, 378 aa), ID47_RS08595 (WP_038467511.1, 393 aa)
- AcpP, Acyl carrier protein (COG0236): ID47_RS01005 (WP_198022306.1, 2092 aa), ID47_RS05555 (WP_038464718.1, 84 aa), ID47_RS05560 (WP_038464720.1, 82 aa), ID47_RS07525 (WP_038465284.1, 78 aa), ID47_RS11460 (WP_051908337.1, 988 aa), ID47_RS11635 (WP_051908584.1, 2476 aa)
